S-adenosyl-L-methionine biosynthesis in Aeriscardovia aeriphila

Class: Amino-acid biosynthesis. Proteins placed by automatic annotation (unreviewed entries).

Sub-pathway: S-adenosyl-L-methionine from L-methionine
Step 1 of 1: methionine adenosyltransferase (EC 2.5.1.6). Genes: metK (AEAE_0782, A0A261FB12)
  L-methionine + ATP + H2O = S-adenosyl-L-methionine + phosphate + diphosphate [RHEA:21080]
